Gluconeogenesis in Kribbella antibiotica

Class: Carbohydrate biosynthesis. Proteins placed by automatic annotation (unreviewed entries).

Member: phosphoenolpyruvate carboxykinase (GTP) (EC 4.1.1.32). Genes: pckG (E1263_41820, A0A4R4YGU4)
  oxaloacetate + GTP = phosphoenolpyruvate + GDP + CO2 [RHEA:10388]
Member: fructose-bisphosphatase (EC 3.1.3.11). Genes: glpX (E1263_41465, A0A4R4YJT2)
  beta-D-fructose 1,6-bisphosphate + H2O = beta-D-fructose 6-phosphate + phosphate [RHEA:11064]
Member: pyruvate, water dikinase (EC 2.7.9.2). Genes: E1263_10245 (A0A4R4ZQP0)
  pyruvate + ATP + H2O = phosphoenolpyruvate + AMP + phosphate + 2 H(+) [RHEA:11364]
Member: triose-phosphate isomerase (EC 5.3.1.1). Genes: tpiA (E1263_18815, A0A4R4ZIM6)
  D-glyceraldehyde 3-phosphate = dihydroxyacetone phosphate [RHEA:18585]
